Organism: Candidatus Riesia pediculischaeffi. Proteins placed by automatic annotation (unreviewed entries).

Sub-pathway: pyridoxine 5'-phosphate from D-erythrose 4-phosphate
Step 2 of 5: 4-phosphoerythronate dehydrogenase (EC 1.1.1.290). Genes: pdxB (AOQ87_00430, A0A1V0HKC0)
  4-phospho-D-erythronate + NAD(+) = (R)-3-hydroxy-2-oxo-4-phosphooxybutanoate + NADH + H(+) [RHEA:18829]
Step 3 of 5: phosphoserine transaminase (EC 2.6.1.52). Genes: serC (AOQ87_01795, A0A1V0HKN6)
  O-phospho-L-serine + 2-oxoglutarate = 3-phosphooxypyruvate + L-glutamate [RHEA:14329]
  4-(phosphooxy)-L-threonine + 2-oxoglutarate = (R)-3-hydroxy-2-oxo-4-phosphooxybutanoate + L-glutamate [RHEA:16573]
Step 5 of 5: pyridoxine 5'-phosphate synthase (EC 2.6.99.2). Genes: pdxJ (AOQ87_01220, A0A1V0HKE2)
  3-amino-2-oxopropyl phosphate + 1-deoxy-D-xylulose 5-phosphate = pyridoxine 5'-phosphate + phosphate + 2 H2O + H(+) [RHEA:15265]

Pathway: pyridoxine 5'-phosphate biosynthesis (cofactor biosynthesis) in Candidatus Riesia pediculischaeffi.
